Chloroalkane and chloroalkene degradation in unclassified Roseburia (metagenomic species pangenome msp_1120)
Subsystem of Gut microbiome atlas model msp_1120, a genome-scale metabolic model of unclassified Roseburia (metagenomic species pangenome msp_1120). It holds 5 reactions.
The model file names no subsystems; reactions are grouped by the subsystem or pathway that their identifiers have in BiGG, VMH, KEGG or MetaCyc, so a group may be only a fragment of its pathway.

- H2O + NAD + 2-Chloroethanal => NADH + 2 H+ + Chloroacetic acid in the cytosol. Chloroacetaldehyde:NAD+ oxidoreductase (EC 1.2.1.3), no gene assigned.
- NAD + trans-3-Chloro-2-propene-1-ol <=> NADH + H+ + 3-Chloroallyl aldehyde in the cytosol. trans-3-Chloro-2-propene-1-ol:NAD+ oxidoreductase (EC 1.1.1.1), no gene assigned.
- H2O + 3-Chloroallyl aldehyde => 3 H+ + trans-3-Chloroacrylic acid in the cytosol. rxn03552 (EC 1.2.1.3), no gene assigned.
- NAD + cis-3-Chloro-2-propene-1-ol <=> NADH + H+ + cis-3-Chloroallyl aldehyde in the cytosol. cis-3-Chloro-2-propene-1-ol:NAD+ oxidoreductase (EC 1.1.1.1), no gene assigned.
- H2O + cis-3-Chloroallyl aldehyde => 3 H+ + cis-3-Chloroacrylic acid in the cytosol. rxn06890 (EC 1.2.1.3), no gene assigned.